Organism: Spirodela polyrhiza
Source: PlantRegMap (part 1 of 5)
Method: promoter scan with the factor's binding motif, no further support

Genes with the motif in their promoter (9008):
Spipo0G0000100, Spipo0G0000300, Spipo0G0000500, Spipo0G0000600, Spipo0G0001300, Spipo0G0001500, Spipo0G0001600, Spipo0G0001900, Spipo0G0002200, Spipo0G0002300, Spipo0G0002500, Spipo0G0002600, Spipo0G0003100, Spipo0G0003400, Spipo0G0003500, Spipo0G0003700, Spipo0G0003800, Spipo0G0004000, Spipo0G0004100, Spipo0G0004200, Spipo0G0004500, Spipo0G0004600, Spipo0G0004700, Spipo0G0005000, Spipo0G0005100,
Spipo0G0005200, Spipo0G0005300, Spipo0G0005500, Spipo0G0005700, Spipo0G0005800, Spipo0G0006100, Spipo0G0006300, Spipo0G0006400, Spipo0G0006600, Spipo0G0006700, Spipo0G0006900, Spipo0G0007000, Spipo0G0007100, Spipo0G0007200, Spipo0G0007300, Spipo0G0007400, Spipo0G0007800, Spipo0G0008000, Spipo0G0008300, Spipo0G0008400, Spipo0G0008700, Spipo0G0008900, Spipo0G0009000, Spipo0G0009100, Spipo0G0009200,
Spipo0G0009300, Spipo0G0009400, Spipo0G0009500, Spipo0G0009700, Spipo0G0009800, Spipo0G0010000, Spipo0G0010100, Spipo0G0010300, Spipo0G0010600, Spipo0G0011100, Spipo0G0011600, Spipo0G0012500, Spipo0G0012600, Spipo0G0013100, Spipo0G0013200, Spipo0G0013400, Spipo0G0013500, Spipo0G0013700, Spipo0G0013800, Spipo0G0013900, Spipo0G0014000, Spipo0G0014300, Spipo0G0014400, Spipo0G0014500, Spipo0G0014800,
Spipo0G0015000, Spipo0G0015200, Spipo0G0015500, Spipo0G0015900, Spipo0G0016000, Spipo0G0016100, Spipo0G0016500, Spipo0G0016700, Spipo0G0016800, Spipo0G0017000, Spipo0G0017400, Spipo0G0017900, Spipo0G0018300, Spipo0G0018800, Spipo0G0019300, Spipo0G0019400, Spipo0G0019500, Spipo0G0019600, Spipo0G0020100, Spipo0G0020200, Spipo0G0020300, Spipo0G0020500, Spipo0G0020600, Spipo0G0020700, Spipo0G0021000,
Spipo0G0021100, Spipo0G0021200, Spipo0G0021300, Spipo0G0021400, Spipo0G0021500, Spipo0G0021700, Spipo0G0021800, Spipo0G0021900, Spipo0G0022200, Spipo0G0022700, Spipo0G0022900, Spipo0G0023200, Spipo0G0023300, Spipo0G0023400, Spipo0G0023700, Spipo0G0023900, Spipo0G0024100, Spipo0G0024200, Spipo0G0024400, Spipo0G0024600, Spipo0G0024900, Spipo0G0025000, Spipo0G0025100, Spipo0G0025200, Spipo0G0025800,
Spipo0G0026200, Spipo0G0026300, Spipo0G0026400, Spipo0G0027400, Spipo0G0027600, Spipo0G0027700, Spipo0G0028900, Spipo0G0029000, Spipo0G0029400, Spipo0G0029500, Spipo0G0029600, Spipo0G0029800, Spipo0G0029900, Spipo0G0030200, Spipo0G0030400, Spipo0G0030800, Spipo0G0030900, Spipo0G0031000, Spipo0G0031100, Spipo0G0031200, Spipo0G0031500, Spipo0G0031600, Spipo0G0031700, Spipo0G0032200, Spipo0G0033000,
Spipo0G0033100, Spipo0G0033200, Spipo0G0033300, Spipo0G0033400, Spipo0G0033500, Spipo0G0033800, Spipo0G0033900, Spipo0G0034000, Spipo0G0034100, Spipo0G0034200, Spipo0G0034500, Spipo0G0034700, Spipo0G0034800, Spipo0G0034900, Spipo0G0035300, Spipo0G0035500, Spipo0G0035600, Spipo0G0035700, Spipo0G0035800, Spipo0G0035900, Spipo0G0036000, Spipo0G0036100, Spipo0G0036500, Spipo0G0037000, Spipo0G0037100,
Spipo0G0037300, Spipo0G0037500, Spipo0G0037700, Spipo0G0038000, Spipo0G0039300, Spipo0G0039600, Spipo0G0039700, Spipo0G0039900, Spipo0G0040100, Spipo0G0040200, Spipo0G0040300, Spipo0G0040400, Spipo0G0040800, Spipo0G0041300, Spipo0G0041500, Spipo0G0041600, Spipo0G0041700, Spipo0G0041800, Spipo0G0042000, Spipo0G0042100, Spipo0G0042600, Spipo0G0042700, Spipo0G0042900, Spipo0G0043400, Spipo0G0043600,
Spipo0G0044400, Spipo0G0044900, Spipo0G0045000, Spipo0G0045200, Spipo0G0045300, Spipo0G0045700, Spipo0G0045800, Spipo0G0046700, Spipo0G0046900, Spipo0G0047000, Spipo0G0047400, Spipo0G0047500, Spipo0G0047600, Spipo0G0047700, Spipo0G0047900, Spipo0G0048100, Spipo0G0048500, Spipo0G0048600, Spipo0G0048800, Spipo0G0048900, Spipo0G0049100, Spipo0G0049200, Spipo0G0049400, Spipo0G0049500, Spipo0G0049900,
Spipo0G0050400, Spipo0G0050600, Spipo0G0050700, Spipo0G0051200, Spipo0G0051800, Spipo0G0051900, Spipo0G0052000, Spipo0G0052100, Spipo0G0052200, Spipo0G0052400, Spipo0G0052500, Spipo0G0052600, Spipo0G0053100, Spipo0G0053200, Spipo0G0053300, Spipo0G0053500, Spipo0G0053600, Spipo0G0053700, Spipo0G0054400, Spipo0G0054600, Spipo0G0054700, Spipo0G0054900, Spipo0G0055000, Spipo0G0055100, Spipo0G0055200,
Spipo0G0055300, Spipo0G0055400, Spipo0G0055500, Spipo0G0055900, Spipo0G0056000, Spipo0G0056100, Spipo0G0056300, Spipo0G0056400, Spipo0G0057300, Spipo0G0057900, Spipo0G0058000, Spipo0G0058800, Spipo0G0059300, Spipo0G0059500, Spipo0G0059700, Spipo0G0059800, Spipo0G0060000, Spipo0G0060100, Spipo0G0060300, Spipo0G0060400, Spipo0G0060700, Spipo0G0060800, Spipo0G0060900, Spipo0G0061000, Spipo0G0061300,
Spipo0G0061500, Spipo0G0061600, Spipo0G0061700, Spipo0G0062000, Spipo0G0062100, Spipo0G0062400, Spipo0G0062500, Spipo0G0062600, Spipo0G0062800, Spipo0G0063200, Spipo0G0063600, Spipo0G0064300, Spipo0G0064900, Spipo0G0065700, Spipo0G0065800, Spipo0G0066000, Spipo0G0066100, Spipo0G0066300, Spipo0G0066800, Spipo0G0066900, Spipo0G0067000, Spipo0G0067200, Spipo0G0067300, Spipo0G0067400, Spipo0G0067600,
Spipo0G0067700, Spipo0G0067900, Spipo0G0068200, Spipo0G0068600, Spipo0G0069900, Spipo0G0070700, Spipo0G0070900, Spipo0G0071500, Spipo0G0071600, Spipo0G0071700, Spipo0G0071800, Spipo0G0072100, Spipo0G0072200, Spipo0G0072400, Spipo0G0072700, Spipo0G0072900, Spipo0G0073100, Spipo0G0073200, Spipo0G0073400, Spipo0G0073900, Spipo0G0074000, Spipo0G0074500, Spipo0G0074600, Spipo0G0074700, Spipo0G0074800,
Spipo0G0075000, Spipo0G0075300, Spipo0G0075500, Spipo0G0075600, Spipo0G0075700, Spipo0G0076000, Spipo0G0076100, Spipo0G0076300, Spipo0G0076600, Spipo0G0077000, Spipo0G0077100, Spipo0G0077200, Spipo0G0077700, Spipo0G0077900, Spipo0G0078000, Spipo0G0078100, Spipo0G0078200, Spipo0G0078300, Spipo0G0078400, Spipo0G0078500, Spipo0G0078600, Spipo0G0078800, Spipo0G0079000, Spipo0G0079200, Spipo0G0079400,
Spipo0G0079600, Spipo0G0079800, Spipo0G0079900, Spipo0G0080000, Spipo0G0080100, Spipo0G0080600, Spipo0G0080700, Spipo0G0080900, Spipo0G0081500, Spipo0G0081600, Spipo0G0081700, Spipo0G0081800, Spipo0G0081900, Spipo0G0082200, Spipo0G0082300, Spipo0G0082900, Spipo0G0083400, Spipo0G0084100, Spipo0G0084300, Spipo0G0084500, Spipo0G0084600, Spipo0G0085000, Spipo0G0085300, Spipo0G0085500, Spipo0G0085600,
Spipo0G0086000, Spipo0G0086100, Spipo0G0086400, Spipo0G0087000, Spipo0G0087300, Spipo0G0087400, Spipo0G0087500, Spipo0G0087700, Spipo0G0087900, Spipo0G0088400, Spipo0G0088500, Spipo0G0088900, Spipo0G0089000, Spipo0G0089100, Spipo0G0089200, Spipo0G0089400, Spipo0G0089500, Spipo0G0089700, Spipo0G0090000, Spipo0G0090100, Spipo0G0090200, Spipo0G0090500, Spipo0G0090600, Spipo0G0090700, Spipo0G0091000,
Spipo0G0091100, Spipo0G0091200, Spipo0G0091300, Spipo0G0091400, Spipo0G0091900, Spipo0G0092000, Spipo0G0092100, Spipo0G0092600, Spipo0G0092700, Spipo0G0092800, Spipo0G0092900, Spipo0G0093000, Spipo0G0093500, Spipo0G0093600, Spipo0G0093800, Spipo0G0093900, Spipo0G0094300, Spipo0G0094400, Spipo0G0094500, Spipo0G0094600, Spipo0G0094700, Spipo0G0095000, Spipo0G0095100, Spipo0G0095200, Spipo0G0095300,
Spipo0G0095800, Spipo0G0095900, Spipo0G0096000, Spipo0G0096100, Spipo0G0096300, Spipo0G0096400, Spipo0G0096500, Spipo0G0096600, Spipo0G0096800, Spipo0G0096900, Spipo0G0097000, Spipo0G0097300, Spipo0G0097400, Spipo0G0097700, Spipo0G0098000, Spipo0G0098100, Spipo0G0098200, Spipo0G0098300, Spipo0G0098500, Spipo0G0098600, Spipo0G0098700, Spipo0G0098800, Spipo0G0099100, Spipo0G0099300, Spipo0G0099500,
Spipo0G0099600, Spipo0G0099800, Spipo0G0099900, Spipo0G0100000, Spipo0G0100200, Spipo0G0100500, Spipo0G0100800, Spipo0G0100900, Spipo0G0101000, Spipo0G0102100, Spipo0G0102200, Spipo0G0102400, Spipo0G0102600, Spipo0G0102700, Spipo0G0102900, Spipo0G0103000, Spipo0G0103200, Spipo0G0103300, Spipo0G0103400, Spipo0G0103600, Spipo0G0103900, Spipo0G0104000, Spipo0G0104100, Spipo0G0104200, Spipo0G0104300,
Spipo0G0104400, Spipo0G0104500, Spipo0G0104700, Spipo0G0104800, Spipo0G0104900, Spipo0G0105100, Spipo0G0105200, Spipo0G0105300, Spipo0G0105400, Spipo0G0105600, Spipo0G0105700, Spipo0G0105800, Spipo0G0106000, Spipo0G0106100, Spipo0G0106300, Spipo0G0106500, Spipo0G0106700, Spipo0G0106900, Spipo0G0107000, Spipo0G0107100, Spipo0G0107200, Spipo0G0107300, Spipo0G0107400, Spipo0G0107500, Spipo0G0107600,
Spipo0G0107700, Spipo0G0107800, Spipo0G0107900, Spipo0G0108000, Spipo0G0108300, Spipo0G0108400, Spipo0G0109100, Spipo0G0109300, Spipo0G0109400, Spipo0G0109500, Spipo0G0109600, Spipo0G0110600, Spipo0G0110700, Spipo0G0111100, Spipo0G0111200, Spipo0G0111300, Spipo0G0111500, Spipo0G0111600, Spipo0G0111700, Spipo0G0111800, Spipo0G0112000, Spipo0G0112200, Spipo0G0112300, Spipo0G0112600, Spipo0G0112700,
Spipo0G0113100, Spipo0G0113200, Spipo0G0113300, Spipo0G0113500, Spipo0G0113700, Spipo0G0114100, Spipo0G0114200, Spipo0G0114300, Spipo0G0114700, Spipo0G0114800, Spipo0G0114900, Spipo0G0115000, Spipo0G0115200, Spipo0G0115400, Spipo0G0115700, Spipo0G0116000, Spipo0G0116500, Spipo0G0117100, Spipo0G0117200, Spipo0G0117300, Spipo0G0117600, Spipo0G0117900, Spipo0G0118000, Spipo0G0118200, Spipo0G0118500,
Spipo0G0119000, Spipo0G0119100, Spipo0G0119200, Spipo0G0119300, Spipo0G0119500, Spipo0G0119700, Spipo0G0119800, Spipo0G0119900, Spipo0G0120100, Spipo0G0120300, Spipo0G0120400, Spipo0G0120500, Spipo0G0120600, Spipo0G0120800, Spipo0G0120900, Spipo0G0121000, Spipo0G0121500, Spipo0G0121600, Spipo0G0121800, Spipo0G0121900, Spipo0G0122100, Spipo0G0122400, Spipo0G0122600, Spipo0G0122700, Spipo0G0122800,
Spipo0G0122900, Spipo0G0123000, Spipo0G0123100, Spipo0G0123200, Spipo0G0123300, Spipo0G0123400, Spipo0G0123500, Spipo0G0123800, Spipo0G0123900, Spipo0G0124000, Spipo0G0124100, Spipo0G0124200, Spipo0G0124300, Spipo0G0124400, Spipo0G0124600, Spipo0G0124800, Spipo0G0125100, Spipo0G0125400, Spipo0G0125600, Spipo0G0125700, Spipo0G0125900, Spipo0G0126100, Spipo0G0126300, Spipo0G0126400, Spipo0G0126500,
Spipo0G0126600, Spipo0G0126700, Spipo0G0126800, Spipo0G0127100, Spipo0G0127200, Spipo0G0127300, Spipo0G0127400, Spipo0G0127500, Spipo0G0127600, Spipo0G0127700, Spipo0G0127800, Spipo0G0128200, Spipo0G0128300, Spipo0G0128400, Spipo0G0128800, Spipo0G0129000, Spipo0G0129200, Spipo0G0129400, Spipo0G0129500, Spipo0G0129700, Spipo0G0129800, Spipo0G0129900, Spipo0G0130300, Spipo0G0130500, Spipo0G0130600,
Spipo0G0130800, Spipo0G0130900, Spipo0G0131000, Spipo0G0131100, Spipo0G0131200, Spipo0G0131300, Spipo0G0131700, Spipo0G0132400, Spipo0G0132500, Spipo0G0132900, Spipo0G0133100, Spipo0G0133200, Spipo0G0133400, Spipo0G0133500, Spipo0G0133600, Spipo0G0133900, Spipo0G0134100, Spipo0G0134200, Spipo0G0134300, Spipo0G0134500, Spipo0G0134600, Spipo0G0134900, Spipo0G0135000, Spipo0G0135100, Spipo0G0135200,
Spipo0G0135300, Spipo0G0135500, Spipo0G0135600, Spipo0G0135700, Spipo0G0135900, Spipo0G0136000, Spipo0G0136100, Spipo0G0136300, Spipo0G0136800, Spipo0G0136900, Spipo0G0137000, Spipo0G0137100, Spipo0G0137500, Spipo0G0137600, Spipo0G0137700, Spipo0G0137900, Spipo0G0138000, Spipo0G0138100, Spipo0G0138300, Spipo0G0138500, Spipo0G0138900, Spipo0G0139100, Spipo0G0139200, Spipo0G0139300, Spipo0G0139400,
Spipo0G0139500, Spipo0G0139700, Spipo0G0139800, Spipo0G0140100, Spipo0G0140200, Spipo0G0140400, Spipo0G0141000, Spipo0G0141100, Spipo0G0141200, Spipo0G0141600, Spipo0G0141700, Spipo0G0141900, Spipo0G0142000, Spipo0G0142200, Spipo0G0142300, Spipo0G0142600, Spipo0G0142700, Spipo0G0142900, Spipo0G0143000, Spipo0G0143400, Spipo0G0143500, Spipo0G0143600, Spipo0G0143700, Spipo0G0143800, Spipo0G0143900,
Spipo0G0144100, Spipo0G0144200, Spipo0G0144400, Spipo0G0145200, Spipo0G0145300, Spipo0G0145400, Spipo0G0145500, Spipo0G0145600, Spipo0G0145900, Spipo0G0146000, Spipo0G0146200, Spipo0G0146300, Spipo0G0146400, Spipo0G0146500, Spipo0G0146600, Spipo0G0146700, Spipo0G0146800, Spipo0G0146900, Spipo0G0147100, Spipo0G0147200, Spipo0G0147300, Spipo0G0147500, Spipo0G0147700, Spipo0G0147800, Spipo0G0148000,
Spipo0G0148200, Spipo0G0148300, Spipo0G0148400, Spipo0G0148500, Spipo0G0148600, Spipo0G0148800, Spipo0G0148900, Spipo0G0149600, Spipo0G0150000, Spipo0G0150100, Spipo0G0150600, Spipo0G0150700, Spipo0G0151200, Spipo0G0151300, Spipo0G0151500, Spipo0G0151900, Spipo0G0152100, Spipo0G0152600, Spipo0G0152700, Spipo0G0152800, Spipo0G0152900, Spipo0G0153100, Spipo0G0153500, Spipo0G0153600, Spipo0G0153700,
Spipo0G0153800, Spipo0G0154000, Spipo0G0154300, Spipo0G0154400, Spipo0G0154500, Spipo0G0154600, Spipo0G0154700, Spipo0G0154800, Spipo0G0154900, Spipo0G0155000, Spipo0G0155200, Spipo0G0155300, Spipo0G0155400, Spipo0G0155700, Spipo0G0155800, Spipo0G0155900, Spipo0G0156000, Spipo0G0156100, Spipo0G0156300, Spipo0G0156400, Spipo0G0156500, Spipo0G0156600, Spipo0G0156700, Spipo0G0157100, Spipo0G0157200,
Spipo0G0157300, Spipo0G0157400, Spipo0G0157600, Spipo0G0157700, Spipo0G0157800, Spipo0G0157900, Spipo0G0158000, Spipo0G0158500, Spipo0G0159600, Spipo0G0159800, Spipo0G0160100, Spipo0G0160200, Spipo0G0160300, Spipo0G0160400, Spipo0G0160600, Spipo0G0160700, Spipo0G0160900, Spipo0G0161000, Spipo0G0161100, Spipo0G0161300, Spipo0G0161400, Spipo0G0161900, Spipo0G0162300, Spipo0G0162700, Spipo0G0162900,
Spipo0G0163000, Spipo0G0163300, Spipo0G0163400, Spipo0G0163500, Spipo0G0163700, Spipo0G0163900, Spipo0G0164200, Spipo0G0164300, Spipo0G0164400, Spipo0G0164500, Spipo0G0164700, Spipo0G0164900, Spipo0G0165200, Spipo0G0165300, Spipo0G0165400, Spipo0G0165700, Spipo0G0165800, Spipo0G0165900, Spipo0G0166000, Spipo0G0166200, Spipo0G0166300, Spipo0G0166600, Spipo0G0166700, Spipo0G0166900, Spipo0G0167000,
Spipo0G0167400, Spipo0G0167500, Spipo0G0167600, Spipo0G0167700, Spipo0G0167800, Spipo0G0167900, Spipo0G0168100, Spipo0G0168300, Spipo0G0168400, Spipo0G0168500, Spipo0G0168800, Spipo0G0169000, Spipo0G0169100, Spipo0G0169200, Spipo0G0169300, Spipo0G0169400, Spipo0G0169600, Spipo0G0169700, Spipo0G0169800, Spipo0G0169900, Spipo0G0170100, Spipo0G0170200, Spipo0G0170300, Spipo0G0170400, Spipo0G0171100,
Spipo0G0171200, Spipo0G0171300, Spipo0G0171500, Spipo0G0171700, Spipo0G0171800, Spipo0G0171900, Spipo0G0172000, Spipo0G0172100, Spipo0G0172200, Spipo0G0172300, Spipo0G0172400, Spipo0G0172500, Spipo0G0172600, Spipo0G0172700, Spipo0G0172900, Spipo0G0173000, Spipo0G0173100, Spipo0G0173300, Spipo0G0173400, Spipo0G0173500, Spipo0G0173700, Spipo0G0174000, Spipo0G0174200, Spipo0G0174600, Spipo0G0174700,
Spipo0G0174800, Spipo0G0174900, Spipo0G0175000, Spipo0G0175100, Spipo0G0175300, Spipo0G0175400, Spipo0G0175600, Spipo0G0175900, Spipo0G0176000, Spipo0G0176400, Spipo0G0176600, Spipo0G0176700, Spipo0G0176800, Spipo0G0177000, Spipo0G0177200, Spipo0G0177300, Spipo0G0177400, Spipo0G0177600, Spipo0G0177700, Spipo0G0177900, Spipo0G0178000, Spipo0G0178100, Spipo0G0178200, Spipo0G0178400, Spipo0G0178500,
Spipo0G0178600, Spipo0G0178700, Spipo0G0178900, Spipo0G0179000, Spipo0G0179100, Spipo0G0179200, Spipo0G0179300, Spipo0G0179400, Spipo0G0179500, Spipo0G0179600, Spipo0G0180100, Spipo0G0180200, Spipo0G0180300, Spipo0G0180600, Spipo0G0181500, Spipo0G0181700, Spipo0G0181800, Spipo0G0181900, Spipo0G0182100, Spipo0G0182200, Spipo0G0182300, Spipo0G0182400, Spipo0G0182500, Spipo0G0182600, Spipo0G0182700,
Spipo0G0182900, Spipo0G0183000, Spipo0G0183100, Spipo0G0183400, Spipo0G0183500, Spipo0G0183600, Spipo0G0183700, Spipo0G0183900, Spipo0G0184100, Spipo0G0184200, Spipo0G0184300, Spipo0G0184500, Spipo0G0184600, Spipo0G0184700, Spipo0G0184800, Spipo0G0185000, Spipo0G0185100, Spipo0G0185200, Spipo0G0185300, Spipo0G0185400, Spipo0G0185500, Spipo0G0185600, Spipo0G0185800, Spipo0G0186000, Spipo0G0186100,
Spipo0G0186200, Spipo0G0186300, Spipo0G0186500, Spipo0G0186600, Spipo0G0186700, Spipo0G0187000, Spipo0G0187400, Spipo0G0187500, Spipo0G0187600, Spipo0G0188000, Spipo0G0188100, Spipo0G0188500, Spipo0G0188600, Spipo0G0188700, Spipo0G0189100, Spipo0G0189300, Spipo0G0189400, Spipo0G0189600, Spipo0G0189900, Spipo0G0190200, Spipo0G0190300, Spipo0G0190700, Spipo0G0190800, Spipo10G0000100, Spipo10G0000300,
Spipo10G0000800, Spipo10G0001000, Spipo10G0001100, Spipo10G0001300, Spipo10G0001400, Spipo10G0001500, Spipo10G0001700, Spipo10G0002300, Spipo10G0003700, Spipo10G0003800, Spipo10G0003900, Spipo10G0004100, Spipo10G0004300, Spipo10G0004400, Spipo10G0004500, Spipo10G0004700, Spipo10G0004900, Spipo10G0005300, Spipo10G0005600, Spipo10G0005700, Spipo10G0005800, Spipo10G0006100, Spipo10G0006400, Spipo10G0006700, Spipo10G0006900,
Spipo10G0007000, Spipo10G0007400, Spipo10G0007500, Spipo10G0007900, Spipo10G0008100, Spipo10G0008200, Spipo10G0008700, Spipo10G0008900, Spipo10G0009000, Spipo10G0009300, Spipo10G0009600, Spipo10G0009700, Spipo10G0010200, Spipo10G0010300, Spipo10G0010600, Spipo10G0010700, Spipo10G0010800, Spipo10G0010900, Spipo10G0011000, Spipo10G0011200, Spipo10G0011300, Spipo10G0011400, Spipo10G0011500, Spipo10G0011600, Spipo10G0011700,
Spipo10G0011800, Spipo10G0012000, Spipo10G0012100, Spipo10G0012200, Spipo10G0013000, Spipo10G0013100, Spipo10G0013300, Spipo10G0013400, Spipo10G0013800, Spipo10G0014200, Spipo10G0014300, Spipo10G0014900, Spipo10G0015000, Spipo10G0015300, Spipo10G0015400, Spipo10G0015500, Spipo10G0016100, Spipo10G0016200, Spipo10G0016800, Spipo10G0016900, Spipo10G0017200, Spipo10G0017600, Spipo10G0017700, Spipo10G0018200, Spipo10G0018300,
Spipo10G0018500, Spipo10G0018700, Spipo10G0018800, Spipo10G0018900, Spipo10G0019000, Spipo10G0019100, Spipo10G0019200, Spipo10G0019400, Spipo10G0020000, Spipo10G0020400, Spipo10G0020500, Spipo10G0020600, Spipo10G0020700, Spipo10G0020800, Spipo10G0021200, Spipo10G0021300, Spipo10G0021400, Spipo10G0022500, Spipo10G0022600, Spipo10G0022700, Spipo10G0022900, Spipo10G0023800, Spipo10G0023900, Spipo10G0024100, Spipo10G0024400,
Spipo10G0025200, Spipo10G0025600, Spipo10G0025700, Spipo10G0026100, Spipo10G0026300, Spipo10G0026500, Spipo10G0026600, Spipo10G0026700, Spipo10G0027100, Spipo10G0027300, Spipo10G0027600, Spipo10G0028200, Spipo10G0028800, Spipo10G0028900, Spipo10G0029200, Spipo10G0029300, Spipo10G0029400, Spipo10G0029500, Spipo10G0030000, Spipo10G0030100, Spipo10G0030300, Spipo10G0030400, Spipo10G0031300, Spipo10G0031600, Spipo10G0031800,
Spipo10G0032100, Spipo10G0033000, Spipo10G0033500, Spipo10G0033600, Spipo10G0033800, Spipo10G0033900, Spipo10G0034100, Spipo10G0034400, Spipo10G0034500, Spipo10G0034700, Spipo10G0034800, Spipo10G0035000, Spipo10G0036600, Spipo10G0036700, Spipo10G0036800, Spipo10G0036900, Spipo10G0037200, Spipo10G0037500, Spipo10G0037600, Spipo10G0037700, Spipo10G0038300, Spipo10G0038400, Spipo10G0038900, Spipo10G0039000, Spipo10G0039100,
Spipo10G0039200, Spipo10G0039400, Spipo10G0039500, Spipo10G0040100, Spipo10G0040200, Spipo10G0040300, Spipo10G0040400, Spipo10G0040600, Spipo10G0040700, Spipo10G0041100, Spipo10G0041200, Spipo10G0041500, Spipo10G0041900, Spipo10G0042100, Spipo10G0042200, Spipo10G0042500, Spipo10G0042700, Spipo10G0042800, Spipo10G0042900, Spipo10G0043000, Spipo10G0043300, Spipo10G0043600, Spipo10G0044200, Spipo10G0044300, Spipo10G0044500,
Spipo10G0044600, Spipo10G0044700, Spipo10G0044800, Spipo10G0044900, Spipo10G0045000, Spipo10G0045100, Spipo10G0045600, Spipo10G0046000, Spipo10G0046300, Spipo10G0046400, Spipo10G0046700, Spipo10G0046800, Spipo10G0047100, Spipo10G0047200, Spipo10G0047300, Spipo10G0047400, Spipo10G0047500, Spipo10G0047600, Spipo10G0047700, Spipo10G0047900, Spipo10G0048000, Spipo10G0048100, Spipo10G0048400, Spipo10G0048600, Spipo10G0048700,
Spipo10G0048800, Spipo10G0049000, Spipo10G0049100, Spipo10G0049200, Spipo10G0049400, Spipo10G0049500, Spipo10G0050200, Spipo10G0050300, Spipo10G0050700, Spipo10G0051100, Spipo10G0051200, Spipo10G0051300, Spipo10G0051400, Spipo10G0051700, Spipo10G0051900, Spipo10G0052700, Spipo10G0053200, Spipo10G0053600, Spipo10G0053700, Spipo10G0053800, Spipo10G0053900, Spipo10G0054000, Spipo10G0054500, Spipo10G0054700, Spipo10G0054800,
Spipo10G0055100, Spipo10G0055300, Spipo10G0055900, Spipo10G0056100, Spipo11G0000300, Spipo11G0000400, Spipo11G0000500, Spipo11G0000700, Spipo11G0000900, Spipo11G0001200, Spipo11G0001500, Spipo11G0002100, Spipo11G0002300, Spipo11G0002400, Spipo11G0002500, Spipo11G0002600, Spipo11G0002700, Spipo11G0002800, Spipo11G0003300, Spipo11G0003400, Spipo11G0003500, Spipo11G0003700, Spipo11G0004000, Spipo11G0004400, Spipo11G0004600,
Spipo11G0004800, Spipo11G0004900, Spipo11G0006700, Spipo11G0006900, Spipo11G0007000, Spipo11G0007400, Spipo11G0008100, Spipo11G0008200, Spipo11G0008300, Spipo11G0008400, Spipo11G0008700, Spipo11G0008800, Spipo11G0008900, Spipo11G0009100, Spipo11G0009200, Spipo11G0009500, Spipo11G0009700, Spipo11G0009800, Spipo11G0010100, Spipo11G0010200, Spipo11G0010800, Spipo11G0011000, Spipo11G0011100, Spipo11G0011400, Spipo11G0011900,
Spipo11G0012300, Spipo11G0012700, Spipo11G0012800, Spipo11G0012900, Spipo11G0013000, Spipo11G0013100, Spipo11G0013200, Spipo11G0013300, Spipo11G0013400, Spipo11G0013600, Spipo11G0013700, Spipo11G0013800, Spipo11G0013900, Spipo11G0014000, Spipo11G0014100, Spipo11G0015100, Spipo11G0015200, Spipo11G0015600, Spipo11G0015800, Spipo11G0016400, Spipo11G0016500, Spipo11G0016700, Spipo11G0016900, Spipo11G0017000, Spipo11G0017100,
Spipo11G0017300, Spipo11G0017400, Spipo11G0017600, Spipo11G0017800, Spipo11G0017900, Spipo11G0018000, Spipo11G0018200, Spipo11G0018300, Spipo11G0018400, Spipo11G0018500, Spipo11G0018600, Spipo11G0018700, Spipo11G0019100, Spipo11G0019200, Spipo11G0019300, Spipo11G0019900, Spipo11G0020500, Spipo11G0020600, Spipo11G0020700, Spipo11G0020800, Spipo11G0020900, Spipo11G0021000, Spipo11G0021100, Spipo11G0021300, Spipo11G0021400,
Spipo11G0021700, Spipo11G0022000, Spipo11G0022100, Spipo11G0022300, Spipo11G0022400, Spipo11G0022500, Spipo11G0022700, Spipo11G0022800, Spipo11G0022900, Spipo11G0023300, Spipo11G0023400, Spipo11G0023500, Spipo11G0023900, Spipo11G0024000, Spipo11G0024100, Spipo11G0024200, Spipo11G0024400, Spipo11G0024500, Spipo11G0024600, Spipo11G0024700, Spipo11G0025200, Spipo11G0025500, Spipo11G0025600, Spipo11G0025800, Spipo11G0025900,
Spipo11G0026300, Spipo11G0026600, Spipo11G0026700, Spipo11G0026800, Spipo11G0027300, Spipo11G0027400, Spipo11G0027700, Spipo11G0028000, Spipo11G0028100, Spipo11G0028400, Spipo11G0028500, Spipo11G0028800, Spipo11G0029000, Spipo11G0029100, Spipo11G0029200, Spipo11G0029300, Spipo11G0029600, Spipo11G0029800, Spipo11G0030000, Spipo11G0030100, Spipo11G0030900, Spipo11G0031400, Spipo11G0031500, Spipo11G0031700, Spipo11G0032600,
Spipo11G0032700, Spipo11G0032900, Spipo11G0033200, Spipo11G0033300, Spipo11G0033400, Spipo11G0033900, Spipo11G0034000, Spipo11G0034200, Spipo11G0034300, Spipo11G0034700, Spipo11G0034800, Spipo11G0035200, Spipo11G0035600, Spipo11G0035800, Spipo11G0036300, Spipo11G0036600, Spipo11G0036800, Spipo11G0036900, Spipo11G0037100, Spipo11G0037200, Spipo11G0037300, Spipo11G0038400, Spipo11G0038800, Spipo11G0038900, Spipo11G0039000,
Spipo11G0039100, Spipo11G0039300, Spipo11G0039400, Spipo11G0039500, Spipo11G0039700, Spipo11G0040000, Spipo11G0040100, Spipo11G0040200, Spipo11G0040300, Spipo11G0040500, Spipo11G0040600, Spipo11G0040700, Spipo11G0040800, Spipo11G0040900, Spipo11G0041000, Spipo11G0041500, Spipo11G0041700, Spipo11G0041900, Spipo11G0042000, Spipo11G0042100, Spipo11G0042400, Spipo11G0042600, Spipo11G0042700, Spipo11G0043000, Spipo11G0043500,
Spipo11G0043800, Spipo11G0043900, Spipo11G0044200, Spipo11G0044500, Spipo11G0044700, Spipo11G0044800, Spipo11G0044900, Spipo11G0045000, Spipo11G0045100, Spipo11G0045200, Spipo11G0045400, Spipo11G0045800, Spipo11G0046000, Spipo11G0046100, Spipo11G0046200, Spipo11G0046300, Spipo11G0046600, Spipo11G0046800, Spipo11G0046900, Spipo11G0047000, Spipo11G0047100, Spipo11G0047300, Spipo11G0047400, Spipo11G0047600, Spipo11G0047700,
Spipo11G0047800, Spipo11G0048100, Spipo11G0048200, Spipo11G0048400, Spipo11G0048800, Spipo11G0048900, Spipo11G0049200, Spipo11G0049300, Spipo11G0049500, Spipo11G0050000, Spipo11G0050300, Spipo11G0050500, Spipo11G0050600, Spipo11G0051000, Spipo11G0051100, Spipo11G0051200, Spipo11G0051500, Spipo11G0051600, Spipo11G0051700, Spipo11G0051800, Spipo11G0052000, Spipo11G0052100, Spipo11G0052300, Spipo11G0052600, Spipo11G0052700,
Spipo11G0052900, Spipo11G0054000, Spipo11G0054100, Spipo11G0054200, Spipo11G0054300, Spipo11G0054500, Spipo11G0054600, Spipo11G0055100, Spipo11G0055200, Spipo11G0055300, Spipo11G0055500, Spipo11G0055600, Spipo11G0055700, Spipo11G0056500, Spipo11G0056600, Spipo11G0056700, Spipo11G0057000, Spipo11G0057300, Spipo11G0057400, Spipo11G0057600, Spipo11G0057800, Spipo11G0057900, Spipo11G0058100, Spipo11G0058400, Spipo11G0058500,
Spipo11G0058600, Spipo11G0058800, Spipo11G0058900, Spipo11G0059200, Spipo11G0059400, Spipo11G0059500, Spipo11G0059600, Spipo11G0059800, Spipo11G0060200, Spipo11G0060400, Spipo11G0060800, Spipo11G0061300, Spipo11G0061400, Spipo11G0061500, Spipo11G0062100, Spipo11G0062200, Spipo11G0062300, Spipo11G0062400, Spipo11G0062500, Spipo11G0062600, Spipo11G0062800, Spipo11G0062900, Spipo11G0063000, Spipo11G0063100, Spipo11G0063500,
Spipo11G0063900, Spipo11G0064200, Spipo11G0064400, Spipo11G0064600, Spipo11G0065000, Spipo11G0065100, Spipo11G0065200, Spipo11G0066200, Spipo11G0066300, Spipo12G0000100, Spipo12G0000200, Spipo12G0000300, Spipo12G0000600, Spipo12G0001200, Spipo12G0001300, Spipo12G0001400, Spipo12G0002000, Spipo12G0002200, Spipo12G0002300, Spipo12G0002400, Spipo12G0002500, Spipo12G0002600, Spipo12G0002700, Spipo12G0002800, Spipo12G0003400,
Spipo12G0003500, Spipo12G0003600, Spipo12G0003800, Spipo12G0003900, Spipo12G0004900, Spipo12G0005200, Spipo12G0005400, Spipo12G0006500, Spipo12G0007700, Spipo12G0007800, Spipo12G0007900, Spipo12G0008000, Spipo12G0008200, Spipo12G0008500, Spipo12G0008600, Spipo12G0008700, Spipo12G0008800, Spipo12G0009000, Spipo12G0009100, Spipo12G0009200, Spipo12G0009400, Spipo12G0009500, Spipo12G0009700, Spipo12G0009800, Spipo12G0009900,
Spipo12G0010000, Spipo12G0010100, Spipo12G0010200, Spipo12G0010400, Spipo12G0010500, Spipo12G0010800, Spipo12G0010900, Spipo12G0011100, Spipo12G0011300, Spipo12G0011500, Spipo12G0011600, Spipo12G0011800, Spipo12G0011900, Spipo12G0012100, Spipo12G0012200, Spipo12G0012700, Spipo12G0012900, Spipo12G0013000, Spipo12G0013200, Spipo12G0013400, Spipo12G0013500, Spipo12G0013700, Spipo12G0014300, Spipo12G0014400, Spipo12G0014600,
Spipo12G0014700, Spipo12G0014800, Spipo12G0014900, Spipo12G0015100, Spipo12G0015200, Spipo12G0015400, Spipo12G0015500, Spipo12G0015700, Spipo12G0015800, Spipo12G0015900, Spipo12G0016000, Spipo12G0016600, Spipo12G0016800, Spipo12G0016900, Spipo12G0017100, Spipo12G0017200, Spipo12G0017300, Spipo12G0017400, Spipo12G0017600, Spipo12G0017700, Spipo12G0018100, Spipo12G0018300, Spipo12G0018700, Spipo12G0018800, Spipo12G0019000,
Spipo12G0019100, Spipo12G0019400, Spipo12G0019800, Spipo12G0019900, Spipo12G0020100, Spipo12G0020300, Spipo12G0020400, Spipo12G0020500, Spipo12G0021000, Spipo12G0021200, Spipo12G0021300, Spipo12G0021500, Spipo12G0022200, Spipo12G0022600, Spipo12G0023500, Spipo12G0024400, Spipo12G0024600, Spipo12G0024700, Spipo12G0024800, Spipo12G0025100, Spipo12G0025200, Spipo12G0025600, Spipo12G0026900, Spipo12G0028100, Spipo12G0028900,
Spipo12G0029000, Spipo12G0029100, Spipo12G0029200, Spipo12G0029300, Spipo12G0029500, Spipo12G0029600, Spipo12G0030100, Spipo12G0030400, Spipo12G0030600, Spipo12G0031500, Spipo12G0031600, Spipo12G0031900, Spipo12G0032200, Spipo12G0032400, Spipo12G0032500, Spipo12G0032700, Spipo12G0032800, Spipo12G0033000, Spipo12G0033100, Spipo12G0033400, Spipo12G0033500, Spipo12G0033600, Spipo12G0034000, Spipo12G0034100, Spipo12G0034200,
Spipo12G0034500, Spipo12G0034600, Spipo12G0034700, Spipo12G0034900, Spipo12G0035000, Spipo12G0035100, Spipo12G0035200, Spipo12G0035600, Spipo12G0035700, Spipo12G0035900, Spipo12G0036200, Spipo12G0036800, Spipo12G0037200, Spipo12G0037300, Spipo12G0037500, Spipo12G0037700, Spipo12G0037800, Spipo12G0037900, Spipo12G0038100, Spipo12G0038500, Spipo12G0038600, Spipo12G0038700, Spipo12G0038900, Spipo12G0039000, Spipo12G0039100,
Spipo12G0039200, Spipo12G0039300, Spipo12G0039400, Spipo12G0039500, Spipo12G0039700, Spipo12G0040000, Spipo12G0040100, Spipo12G0040200, Spipo12G0040400, Spipo12G0040500, Spipo12G0040700, Spipo12G0040900, Spipo12G0041000, Spipo12G0041100, Spipo12G0041200, Spipo12G0041300, Spipo12G0041500, Spipo12G0041600, Spipo12G0041700, Spipo12G0042400, Spipo12G0042700, Spipo12G0043300, Spipo12G0043500, Spipo12G0043700, Spipo12G0043800,
Spipo12G0044400, Spipo12G0044500, Spipo12G0044600, Spipo12G0044700, Spipo12G0044900, Spipo12G0045100, Spipo12G0045200, Spipo12G0045400, Spipo12G0045800, Spipo12G0045900, Spipo12G0046500, Spipo12G0047000, Spipo12G0047100, Spipo12G0047800, Spipo12G0047900, Spipo12G0048200, Spipo12G0048600, Spipo12G0048700, Spipo12G0048800, Spipo12G0048900, Spipo12G0049000, Spipo12G0049200, Spipo12G0049300, Spipo12G0049400, Spipo12G0049500,
Spipo12G0049800, Spipo12G0050000, Spipo12G0050200, Spipo12G0050300, Spipo12G0050400, Spipo12G0050500, Spipo12G0050700, Spipo12G0050800, Spipo12G0050900, Spipo12G0051000, Spipo12G0051100, Spipo12G0051200, Spipo12G0051500, Spipo12G0051600, Spipo12G0051700, Spipo12G0051800, Spipo12G0051900, Spipo12G0052400, Spipo12G0052500, Spipo12G0052700, Spipo12G0052800, Spipo12G0053200, Spipo12G0053500, Spipo12G0053600, Spipo12G0053700,
Spipo12G0053900, Spipo12G0054100, Spipo12G0054400, Spipo12G0054500, Spipo12G0054700, Spipo12G0054800, Spipo12G0054900, Spipo12G0055000, Spipo12G0055400, Spipo12G0055700, Spipo12G0055800, Spipo12G0055900, Spipo12G0056000, Spipo12G0056200, Spipo12G0056500, Spipo12G0056800, Spipo12G0057000, Spipo12G0057200, Spipo12G0057400, Spipo12G0057600, Spipo12G0058300, Spipo12G0058500, Spipo12G0058600, Spipo12G0058700, Spipo12G0058800,
Spipo12G0059100, Spipo12G0059500, Spipo12G0059700, Spipo12G0060000, Spipo12G0060200, Spipo12G0060300, Spipo12G0060700, Spipo12G0061000, Spipo12G0061200, Spipo12G0061300, Spipo12G0061900, Spipo12G0062100, Spipo12G0062200, Spipo12G0062300, Spipo12G0062800, Spipo12G0062900, Spipo12G0063000, Spipo12G0063100, Spipo12G0063400, Spipo12G0063600, Spipo12G0063800, Spipo12G0064000, Spipo12G0064100, Spipo12G0064200, Spipo12G0064300

Regulon: Spipo24G0002200 targets
